EMBL GEMs Dietzia timorensis ID05 A0528: Transport, Outer Membrane
Organism: Dietzia timorensis ID05 A0528
9 reactions.
The model file names no subsystems; reactions are grouped by the subsystem or pathway that their identifiers have in BiGG, VMH, KEGG or MetaCyc, so a group may be only a fragment of its pathway.

1. Arsenate transporter (extracellular to periplasm)
   Arsenate [extracellular space] ⇌ Arsenate [periplasm]

2. Benzaldehyde transport via diffusion (Extra-organism to periplasm)
   Benzaldehyde [periplasm] ⇌ Benzaldehyde [extracellular space]

3. Benzoate transport via diffusion (extracellular to periplasm)
   Benzoate [extracellular space] ⇌ Benzoate [periplasm]

4. Fatty acid (dodecanoate) transport via facilitated irreversible diffusion (extracellular to periplasm)
   Dodecanoate (n-C12:0) [extracellular space] → Dodecanoate (n-C12:0) [periplasm]

5. Hexadecanoate transport via facilitated irreversible diffusion (extracellular to periplasm)
   Hexadecanoate (n-C16:0) [extracellular space] → Hexadecanoate (n-C16:0) [periplasm]

6. Octadecenoate (n-C18:1) transport via facilitated irreversible diffusion (extracellular to periplasm)
   Octadecenoate (n-C18:1) [extracellular space] → Octadecenoate (n-C18:1) [periplasm]

7. Protoheme transport irreversible out via diffusion (periplasm to extracellular)
   Protoheme [periplasm] → Protoheme [extracellular space]

8. Salmochelin S4 Fe III transport via ton system extracellular
   H+ [periplasm] + Salmochelin-S4-Fe-III [extracellular space] → H+ [cytosol] + Salmochelin-S4-Fe-III [periplasm]

9. Tetradecenoate transport via facilitated irreversible diffusion (extracellular to periplasm)
   Tetradecenoate (n-C14:1) [extracellular space] → Tetradecenoate (n-C14:1) [periplasm]